Organism: Mus musculus
Source: Rat Genome Database disease ontology annotations
Evidence codes: ISO sequence orthology

Genes annotated directly (1):
- Krt1 (keratin 1): ISO from OMIM

Disease: KRT1-related nonepidermolytic palmoplantar keratoderma
A nonepidermolytic palmoplantar keratoderma that has material basis in heterozygous mutation in the KRT1 gene on chromosome 12q13.13.
Identifier: DOID:0070550
Synonyms: KRT1-related NEPPK
Parent terms: is a nonepidermolytic palmoplantar keratoderma
